Oocyte meiosis - Phalacrocorax aristotelis (European shag)
KEGG pathway parx04114
Organism: Phalacrocorax aristotelis (European shag) (Eukaryotes > Animals > Birds > other Neoaves)
Projected from a reference pathway through KEGG orthologs, so not all of it need apply to this organism.
Only part of this genome's gene assignments is listed here.
Class: Cellular Processes > Cell growth and death

Interactions and regulation (reference wiring, genes placed by orthology):
* Key: -> activation, -| inhibition, => induced expression, =| repressed expression, --- binding, -+- dissociation, ..> indirect effect, -/- lost interaction, ... state change.
* INS -> IGF1R
* IGF1 -> IGF1R
* Progesterone is linked to PGR and AR (relation type not given)
* PLK1 -> CPEB2 group (CPEB2, CPEB1, CPEB4, CPEB3) (phosphorylation)
* MOS -> MAP2K1 (phosphorylation)
* MAP2K1 -> MAPK1 (phosphorylation)
* MAPK1 -> RPS6KA2 group (RPS6KA2, RPS6KA3, RPS6KA6, RPS6KA1) (phosphorylation)
* RPS6KA2 group -> BUB1 (phosphorylation)
* BUB1 -> MAD2L1/MAD2L2
* BUB1 ..> SGO1
* MAD2L1/MAD2L2 -| ANAPC1 group (ANAPC1, ANAPC2, CDC27, ANAPC5, CDC16, ANAPC7, CDC23, ANAPC10, ANAPC11, CDC26, ANAPC13, ANAPC15, ANAPC16) (phosphorylation)
* SGO1 --- the complex of PPP2R5D group (PPP2R5D, PPP2R5A, PPP2R5C, PPP2R5E) + PPP2CB/PPP2CA
* CALM2 group (CALM2, CALML4, CALM1, 142048795 [CALM], 142051932 [CALM]) -> PPP3CC group (PPP3CC, PPP3CA, PPP3CB, PPP3R1); CAMK2D group (CAMK2D, CAMK2A, CAMK2G, CAMK2B)
* PPP3CC group -> the complex of ANAPC1 group + CDC20 (dephosphorylation)
* the complex of ANAPC1 group + CDC20 -| PTTG1; CCNB1 (ubiquitination)
* PTTG1 -| ESPL1
* the complex of RBX1/CUL1/SKP1 + FBXW11/BTRC -| FBXO5
* FBXO5 -| CDC20
* the complex of CCNE2/CCNE1 + CDK2 -| ANAPC1 group (phosphorylation)
* the complex of ANAPC1 group + CDC20 -| CCNB2 (ubiquitination)
* the complex of CDK1 + CCNB2 -> SLK; CPEB2 group (phosphorylation)
* SLK -> PLK1 (phosphorylation)
* the complex of ANAPC1 group + CDC20 -| CCNB2; PTTG1 (ubiquitination)

Genes:
* CDK1 (142064526): cyclin-dependent kinase 1 [K02087; EC 2.7.11.22, 2.7.11.23]
* BUB1 (142055559): checkpoint serine/threonine-protein kinase [K02178; EC 2.7.11.1]
* 142048795: calmodulin [K02183]
* 142051932: calmodulin [K02183]
* CALM2 (142055312): calmodulin [K02183]
* CALML4 (142060510): calmodulin [K02183]
* CALM1 (142061962): calmodulin [K02183]
* CDK2 (142048661): cyclin-dependent kinase 2 [K02206; EC 2.7.11.22]
* ESPL1 (142048552): separase [K02365; EC 3.4.22.49]
* MAD2L1 (142056018): mitotic spindle assembly checkpoint protein MAD2 [K02537]
* CPEB2 (142056644): cytoplasmic polyadenylation element-binding protein [K02602]
* CPEB1 (142060115): cytoplasmic polyadenylation element-binding protein [K02602]
* CPEB4 (142061415): cytoplasmic polyadenylation element-binding protein [K02602]
* CPEB3 (142063872): cytoplasmic polyadenylation element-binding protein [K02602]
* SKP1 (142061608): S-phase kinase-associated protein 1 [K03094]
* CUL1 (142052917): cullin 1 [K03347]
* ANAPC1 (142055563): anaphase-promoting complex subunit 1 [K03348]
* ANAPC2 (142065823): anaphase-promoting complex subunit 2 [K03349]
* CDC27 (142068019): anaphase-promoting complex subunit 3 [K03350]
* ANAPC5 (142064968): anaphase-promoting complex subunit 5 [K03352]
* CDC16 (142056626): anaphase-promoting complex subunit 6 [K03353]
* ANAPC7 (142064657): anaphase-promoting complex subunit 7 [K03354]
* CDC23 (142061669): anaphase-promoting complex subunit 8 [K03355]
* ANAPC10 (142056149): anaphase-promoting complex subunit 10 [K03357]
* ANAPC11 (142065507): anaphase-promoting complex subunit 11 [K03358]
* CDC26 (142065798): anaphase-promoting complex subunit 12 [K03359]
* FBXW11 (142061329): F-box and WD-40 domain protein 1/11 [K03362]
* BTRC (142063910): F-box and WD-40 domain protein 1/11 [K03362]
* CDC20 (142059264): cell division cycle 20, cofactor of APC complex [K03363]
* RBX1 (142049877): E3 ubiquitin-protein ligase RBX1 [K03868; EC 2.3.2.32]
* PRKACB (142059302): protein kinase A [K04345; EC 2.7.11.11]
* PPP3CC (142048141): serine/threonine-protein phosphatase 2B catalytic subunit [K04348; EC 3.1.3.16]
* PPP3CA (142056264): serine/threonine-protein phosphatase 2B catalytic subunit [K04348; EC 3.1.3.16]
* PPP3CB (142063805): serine/threonine-protein phosphatase 2B catalytic subunit [K04348; EC 3.1.3.16]
* MOS (142053949): proto-oncogene serine/threonine-protein kinase mos [K04367; EC 2.7.11.1]
* MAP2K1 (142060493): mitogen-activated protein kinase kinase 1 [K04368; EC 2.7.12.2]
* MAPK1 (142065014): mitogen-activated protein kinase 1/3 [K04371; EC 2.7.11.24]
* RPS6KA2 (142054899): ribosomal protein S6 kinase alpha-1/2/3/6 [K04373; EC 2.7.11.1]
* RPS6KA3 (142058833): ribosomal protein S6 kinase alpha-1/2/3/6 [K04373; EC 2.7.11.1]
* RPS6KA6 (142063195): ribosomal protein S6 kinase alpha-1/2/3/6 [K04373; EC 2.7.11.1]
* RPS6KA1 (142066846): ribosomal protein S6 kinase alpha-1/2/3/6 [K04373; EC 2.7.11.1]
* PPP2CB (142055969): serine/threonine-protein phosphatase 2A catalytic subunit [K04382; EC 3.1.3.16]
* PPP2CA (142061607): serine/threonine-protein phosphatase 2A catalytic subunit [K04382; EC 3.1.3.16]
* MAPK11 (142051760): p38 MAP kinase [K04441; EC 2.7.11.24]
* MAPK12 (142051761): p38 MAP kinase [K04441; EC 2.7.11.24]
* MAPK13 (142067014): p38 MAP kinase [K04441; EC 2.7.11.24]
* MAPK14 (142067015): p38 MAP kinase [K04441; EC 2.7.11.24]
* CAMK2D (142055992): calcium/calmodulin-dependent protein kinase (CaM kinase) II [K04515; EC 2.7.11.17]
* CAMK2A (142061530): calcium/calmodulin-dependent protein kinase (CaM kinase) II [K04515; EC 2.7.11.17]
* CAMK2G (142064446): calcium/calmodulin-dependent protein kinase (CaM kinase) II [K04515; EC 2.7.11.17]
* CAMK2B (142068163): calcium/calmodulin-dependent protein kinase (CaM kinase) II [K04515; EC 2.7.11.17]
* INS (142057124): insulin [K04526]
* ITPR1 (142058447): inositol 1,4,5-triphosphate receptor type 1 [K04958]
* ITPR2 (142066307): inositol 1,4,5-triphosphate receptor type 2 [K04959]
* IGF1R (142060443): insulin-like growth factor 1 receptor [K05087; EC 2.7.10.1]
* IGF1 (142048260): insulin-like growth factor 1 [K05459]
* PLCZ1 (142066803): phosphatidylinositol phospholipase C, zeta [K05861; EC 3.1.4.11]
* CCNB1 (142050346): G2/mitotic-specific cyclin-B1 [K05868]
* PPP3R1 (142055042): serine/threonine-protein phosphatase 2B regulatory subunit [K06268]
* PPP1CB (142055313): serine/threonine-protein phosphatase PP1 catalytic subunit [K06269; EC 3.1.3.16]
* PPP1CA (142058066): serine/threonine-protein phosphatase PP1 catalytic subunit [K06269; EC 3.1.3.16]
* PPP1CC (142064712): serine/threonine-protein phosphatase PP1 catalytic subunit [K06269; EC 3.1.3.16]
* CCNE2 (142053588): G1/S-specific cyclin-E1 [K06626]
* CCNE1 (142061011): G1/S-specific cyclin-E1 [K06626]
* YWHAE (142066186): 14-3-3 protein epsilon [K06630]
* PLK1 (142062340): polo-like kinase 1 [K06631; EC 2.7.11.21]
* PTTG1 (142061266): securin [K06635]
* 142051496: structural maintenance of chromosome 1 [K06636]
* SMC1B (142065856): structural maintenance of chromosome 1 [K06636]
* SMC3 (142063469): structural maintenance of chromosome 3 (chondroitin sulfate proteoglycan 6) [K06669]
* ADCY1 (142052919): adenylate cyclase 1 [K08041; EC 4.6.1.1]
* ADCY2 (142053140): adenylate cyclase 2 [K08042; EC 4.6.1.1]
* ADCY3 (142054227): adenylate cyclase 3 [K08043; EC 4.6.1.1]
* ADCY5 (142057287): adenylate cyclase 5 [K08045; EC 4.6.1.1]
* ADCY6 (142048634): adenylate cyclase 6 [K08046; EC 4.6.1.1]
* ADCY7 (142061053): adenylate cyclase 7 [K08047; EC 4.6.1.1]
* ADCY8 (142053761): adenylate cyclase 8 [K08048; EC 4.6.1.1]
* ADCY9 (142062879): adenylate cyclase 9 [K08049; EC 4.6.1.1]
* PGR (142051982): progesterone receptor [K08556]
* AR (142063131): androgen receptor [K08557]
* SPDYA (142055140): speedy [K08694]
* SLK (142063607): STE20-like kinase [K08836; EC 2.7.11.1]
* FBXO5 (142054819): F-box protein 5 [K10292]
* SGO1 (142052715): shugoshin-like 1 [K11580]
* PPP2R5D (142055084): serine/threonine-protein phosphatase 2A regulatory subunit B' [K11584]
* PPP2R5A (142055244): serine/threonine-protein phosphatase 2A regulatory subunit B' [K11584]
* PPP2R5C (142062044): serine/threonine-protein phosphatase 2A regulatory subunit B' [K11584]
* PPP2R5E (142062119): serine/threonine-protein phosphatase 2A regulatory subunit B' [K11584]
* ANAPC13 (142060015): anaphase-promoting complex subunit 13 [K12456]
* MAD2L2 (142066615): mitotic spindle assembly checkpoint protein MAD2B [K13728]
* YWHAZ (142053623): 14-3-3 protein beta/theta/zeta [K16197]
* YWHAQ (142054364): 14-3-3 protein beta/theta/zeta [K16197]
* YWHAB (142063934): 14-3-3 protein beta/theta/zeta [K16197]
* YWHAH (142064745): 14-3-3 protein gamma/eta [K16198]
* YWHAG (142065973): 14-3-3 protein gamma/eta [K16198]
* CCNB2 (142060271): G2/mitotic-specific cyclin-B2 [K21770]
* ANAPC15 (142061814): anaphase-promoting complex subunit 15 [K25228]
* ANAPC16 (142064427): anaphase-promoting complex subunit 16 [K25229]
